CTP biosynthesis via de novo pathway in Niveispirillum cyanobacteriorum

Class: Pyrimidine metabolism. Proteins placed by automatic annotation (unreviewed entries).

Sub-pathway: UDP from UMP (UMPK route)
Step 1 of 1: UMP kinase (EC 2.7.4.22). Genes: pyrH (C0V82_06070, A0A2K9N9L9)
  UMP + ATP = UDP + ADP [RHEA:24400]

Sub-pathway: CTP from UDP
Step 2 of 2: CTP synthase (glutamine hydrolyzing) (EC 6.3.4.2). Genes: pyrG (C0V82_02615, A0A2K9N851)
  UTP + L-glutamine + ATP + H2O = CTP + L-glutamate + ADP + phosphate + 2 H(+) [RHEA:26426]
  UTP + NH4(+) + ATP = CTP + ADP + phosphate + 2 H(+) [RHEA:16597]
  L-glutamine + H2O = L-glutamate + NH4(+) [RHEA:15889]
